Pathway: Atrazine degradation - Moniliophthora roreri
KEGG pathway mrr00791
Organism: Moniliophthora roreri (Eukaryotes > Fungi > Basidiomycetes > Agaricomycetes)
Derived from the reference map by orthology, which does not show that the pathway is active here.
Class: Metabolism > Xenobiotics biodegradation and metabolism

[Reactions]
Cyanamide => Urea. Urea <=> Cyanamide + H2O (R00778, EC 4.2.1.69). Catalysed by cyanamide hydratase: Moror_14544.
Urea => CO2. Urea + H2O <=> CO2 + 2 Ammonia (R00131, EC 3.5.1.5). Catalysed by urease: Moror_784.
Urea => Urea-1-carboxylate. ATP + Urea + HCO3- <=> ADP + Orthophosphate + Urea-1-carboxylate (R00774, EC 6.3.4.6). Catalysed by urea/guanidine carboxylase: Moror_4136.
Urea => HCO3-. Urea + 2 H2O <=> HCO3- + 2 Ammonia (R13420, EC 3.5.1.5). Catalysed by urease: Moror_784.
ATP + Guanidine + HCO3- <=> ADP + Orthophosphate + Carboxyguanidine (R13626, EC 6.3.4.26). Catalysed by urea/guanidine carboxylase: Moror_4136.
